Protein lipoylation via endogenous pathway in Vibrio casei

Class: Protein modification. Proteins placed by automatic annotation (unreviewed entries).

Sub-pathway: protein N(6)-(lipoyl)lysine from octanoyl-[acyl-carrier-protein]
Step 1 of 2: lipoyl(octanoyl) transferase (EC 2.3.1.181). Genes: lipB (CIK83_08885, A0A368LP99)
  octanoyl-[ACP] + L-lysyl-[protein] = N(6)-octanoyl-L-lysyl-[protein] + holo-[ACP] + H(+) [RHEA:17665]
Step 2 of 2: lipoyl synthase (EC 2.8.1.8). Genes: lipA (CIK83_08890, A0A368LQE0)
  [[Fe-S] cluster scaffold protein carrying a second [4Fe-4S](2+) cluster] + N(6)-octanoyl-L-lysyl-[protein] + 2 oxidized [2Fe-2S]-[ferredoxin] + 2 S-adenosyl-L-methionine + 4 H(+) = [[Fe-S] cluster scaffold protein] + N(6)-[(R)-dihydrolipoyl]-L-lysyl-[protein] + 4 Fe(3+) + 2 hydrogen sulfide + 2 5'-deoxyadenosine + 2 L-methionine + 2 reduced [2Fe-2S]-[ferredoxin] [RHEA:16585]
